Folate Metabolism in Stackebrandtia nassauensis DSM 44728
Subsystem of EMBL GEMs Stackebrandtia nassauensis DSM 44728, a genome-scale metabolic model of Stackebrandtia nassauensis DSM 44728. It holds 14 reactions and 12 genes.
The model file names no subsystems; reactions are grouped by the subsystem or pathway that their identifiers have in BiGG, VMH, KEGG or MetaCyc, so a group may be only a fragment of its pathway.

1. Glycolaldehyde dehydrogenase, EC 1.2.1.21
   Glycolaldehyde + H2O + NAD+ => Glycolate + 2 H+ + NADH  (cytosol)
   Genes: WP_013016025.1

2. 2-amino-4-hydroxy-6-hydroxymethyldihydropteridine diphosphokinase
   ATP + 2 Amino 4 hydroxy 6 hydroxymethyl 7 8 dihydropteridine => AMP + H+ + 2 Amino 4 hydroxy 6 hydroxymethyl 7 8 dihydropteridine diphosphate  (cytosol)
   Genes: WP_013021408.1

3. Dihydropteroate synthase, EC 2.5.1.15
   4-Aminobenzoate + 2 Amino 4 hydroxy 6 hydroxymethyl 7 8 dihydropteridine diphosphate => Dihydropteroate + Diphosphate  (cytosol)
   Genes: WP_013021410.1

4. Aminomethyltransferase, EC 2.1.2.10
   5-Formyltetrahydrofolate + H+ => H2O + 5,10-Methenyltetrahydrofolate  (cytosol)
   Genes: WP_013019605.1

5. Methenyltetrahydrofolate cyclohydrolase, EC 3.5.4.9
   H2O + 5,10-Methenyltetrahydrofolate <=> 10-Formyltetrahydrofolate + H+  (cytosol)
   Genes: WP_013020247.1 or WP_013020248.1 or WP_041625829.1

6. Formyltetrahydrofolate deformylase, EC 3.5.1.10
   10-Formyltetrahydrofolate + H2O => Formate + H+ + 5,6,7,8-Tetrahydrofolate  (cytosol)
   Genes: WP_013020406.1

7. Formate-tetrahydrofolate ligase, EC 6.3.4.3
   ATP + Formate + 5,6,7,8-Tetrahydrofolate => 10-Formyltetrahydrofolate + ADP + Phosphate  (cytosol)
   Genes: WP_013020248.1 or WP_041625829.1

8. Glycine Cleavage System, EC 2.1.2.10
   Glycine + NAD+ + 5,6,7,8-Tetrahydrofolate => CO2 + 5,10-Methylenetetrahydrofolate + NADH + Ammonium  (cytosol)
   Genes: WP_013018971.1

9. Methylenetetrahydrofolate dehydrogenase (NADP), EC 1.5.1.5
   5,10-Methylenetetrahydrofolate + NADP+ <=> 5,10-Methenyltetrahydrofolate + NADPH  (cytosol)
   Genes: WP_013020248.1

10. Tetrahydrofolate aminomethyltransferase, EC 2.1.2.10
   H2O + 5,10-Methenyltetrahydrofolate => 5-Formyltetrahydrofolate + H+  (cytosol)
   Genes: WP_013015521.1

11. 5 formethyltetrahydrofolate cyclo ligase, EC 6.3.3.2
   5-Formyltetrahydrofolate + ATP => ADP + 5,10-Methenyltetrahydrofolate + Phosphate  (cytosol)
   Genes: WP_083787288.1

12. 5,10-methylenetetrahydrofolate reductase (NADH), EC 1.5.1.20
   2 H+ + 5,10-Methylenetetrahydrofolate + NADH => 5-Methyltetrahydrofolate + NAD+  (cytosol)
   Genes: WP_041625158.1

13. 5,10-methylenetetrahydrofolate reductase (NADH), EC 1.5.1.20
   H+ + 5,10-Methylenetetrahydrofolate + NADH => 5-Methyltetrahydrofolate + NAD+  (cytosol)
   Genes: WP_041625158.1

14. 5 10 methylenetetrahydrofolatereductase  NADPH, EC 1.5.1.20
   2 H+ + 5,10-Methylenetetrahydrofolate + NADPH => 5-Methyltetrahydrofolate + NADP+  (cytosol)
   Genes: WP_041625158.1